# Solute transport > carrier-mediated transport > VIT family > metal cation transporter (VIT)

Organism: Panicum hallii
Source: MapMan bin assignment (PLAZA 5.0)

Genes assigned to this bin (5):
Pahal.2G321100, Pahal.2G256300, Pahal.2G322800, Pahal.2G323000, Pahal.7G180200

Identifier: 24.2.12.1
Parent bin: Solute transport > carrier-mediated transport > VIT family
